Thiamine metabolism in Clostridium perfringens WAL 14572
Subsystem of AGORA2 Clostridium perfringens WAL 14572, a genome-scale metabolic model of Clostridium perfringens WAL 14572, version 2.01. It holds 15 reactions and 22 genes.

1. 4-amino-5-hydroxymethyl-2-methylpyrimidine synthetase (AHMMPS)
   5-amino-1-(5-phospho-D-ribosyl)imidazole + H2O -> 4-Amino-5-hydroxymethyl-2-methylpyrimidine + glycolaldehyde + 0.5 O2 + phosphate  (cytosol)
   Genes: HMPREF9476_RS00495

2. hydroxymethylpyrimidine kinase (ATP) (HMPK1), EC 2.7.1.49
   4-Amino-5-hydroxymethyl-2-methylpyrimidine + ATP -> 4-Amino-2-methyl-5-phosphomethylpyrimidine + ADP + H+  (cytosol)
   Genes: HMPREF9476_RS04735

3. phosphomethylpyrimidine kinase (PMPK), EC 2.7.4.7
   4-Amino-2-methyl-5-phosphomethylpyrimidine + ATP -> 2-Methyl-4-amino-5-hydroxymethylpyrimidine diphosphate + ADP  (cytosol)
   Genes: 742739.3.1002_18.peg

4. thiamine-phosphate diphosphorylase (TMPPP), EC 2.5.1.3
   2-Methyl-4-amino-5-hydroxymethylpyrimidine diphosphate + 4-Methyl-5-(2-phosphoethyl)-thiazole + H+ -> Diphosphate + Thiamin monophosphate  (cytosol)
   Genes: HMPREF9476_RS04725

5. thiamine-phosphate kinase (TMPK), EC 2.7.4.16
   ATP + Thiamin monophosphate -> ADP + Thiamine diphosphate  (cytosol)

6. Thiamine-phosphate diphosphorylase (TMPPP_1)
   2-Methyl-4-amino-5-hydroxymethylpyrimidine diphosphate + 4-Methyl-5-[2-(phosphonooxy)ethyl]-1,3-thiazole-2-carboxylate + 2 H+ <-> CO2 + Diphosphate + Thiamin monophosphate  (cytosol)
   Genes: 742739.3.1000_5.peg or 742739.3.1260_5.peg

7. 4-amino-2-methyl-5-phosphomethylpyrimidine synthetase (AMPMS2)
   5-amino-1-(5-phospho-D-ribosyl)imidazole + H2O + NAD+ -> 4-Amino-2-methyl-5-phosphomethylpyrimidine + 2 Formate + 3 H+ + NADH  (cytosol)

8. 4-amino-2-methyl-5-phosphomethylpyrimidine synthetase (AMPMS3)
   5-amino-1-(5-phospho-D-ribosyl)imidazole + S-Adenosyl-L-methionine -> 4-Amino-2-methyl-5-phosphomethylpyrimidine + carbon monoxide + 5-Deoxyadenosine + Formate + 2 H+ + L-methionine  (cytosol)
   Genes: 742739.3.103_16.peg

9. Thiazole synthase (DXYTST)
   1-deoxy-D-xylulose 5-phosphate + Iminoglycine + Thiocarboxy-[ThiS protein] <-> 2-[(2R,5Z)-2-Carboxy-4-methylthiazol-5(2H)-ylidene]ethyl phosphate + 2 H2O + H+ + [ThiS protein]  (cytosol)
   Genes: 742739.3.1262.peg

10. sarcosine:oxygen oxidoreductase (deaminating) (SARCSOS)
   H2O + O2 + Sarcosine -> glyoxylate + Hydrogen peroxide + methylammonium  (cytosol)

11. thiazole phosphate synthesis (THZPSN)
   ATP + L-cysteine + 1-deoxy-D-xylulose 5-phosphate + L-tyrosine -> 4-Hydroxy-benzyl alcohol + 4-Methyl-5-(2-phosphoethyl)-thiazole + L-alanine + AMP + CO2 + H2O + H+ + Diphosphate  (cytosol)
   Genes: HMPREF9476_RS06025 and (HMPREF9476_RS13370 or WP_003478012.1 or HMPREF9476_RS05355 or HMPREF9476_RS06935 or WP_003475762.1) and unknown genes and HMPREF9476_RS06020

12. Thiamin Pyrophosphokinase (Ec 2.7.6.2) (TMDPK)
   ATP + Thiamin -> AMP + H+ + Thiamine diphosphate  (cytosol)
   Genes: HMPREF9476_RS06685

13. thiamine kinase (TMK), EC 2.7.1.89
   ATP + Thiamin -> ADP + H+ + Thiamin monophosphate  (cytosol)
   Genes: iolC

14. thiaminase (TMN), EC 3.5.99.2
   H2O + Thiamin -> 4-Amino-5-hydroxymethyl-2-methylpyrimidine + 4-Methyl-5-(2-hydroxyethyl)-thiazole + H+  (cytosol)
   Genes: HMPREF9476_RS12825 or (WP_003452236.1 or HMPREF9476_RS12200)

15. hydroxyethylthiazole kinase (HETZK), EC 2.7.1.50
   4-Methyl-5-(2-hydroxyethyl)-thiazole + ATP -> 4-Methyl-5-(2-phosphoethyl)-thiazole + ADP + H+  (cytosol)
   Genes: WP_003470314.1 or HMPREF9476_RS04730

Genes: HMPREF9476_RS00495, 742739.3.103_16.peg, 742739.3.1262.peg, WP_003470314.1, HMPREF9476_RS04730, HMPREF9476_RS04735, 742739.3.1002_18.peg, HMPREF9476_RS06025, HMPREF9476_RS13370, WP_003478012.1, HMPREF9476_RS05355, HMPREF9476_RS06935, WP_003475762.1, HMPREF9476_RS06020, HMPREF9476_RS06685, iolC, HMPREF9476_RS12825, WP_003452236.1, HMPREF9476_RS12200, HMPREF9476_RS04725, 742739.3.1000_5.peg, 742739.3.1260_5.peg